DUMP biosynthesis in Edaphosphingomonas haloaromaticamans

Class: Pyrimidine metabolism. Proteins placed by automatic annotation (unreviewed entries).

Sub-pathway: dUMP from dCTP (dUTP route)
Step 1 of 2: dCTP deaminase (EC 3.5.4.13). Genes: dcd (BHE75_02816, A0A1S1HHX0)
  dCTP + H2O + H(+) = dUTP + NH4(+) [RHEA:22680]
